Organism: Equus caballus

Ligands in cell-cell communication lists:
1. ALCAM: listed by ConnectomeDB2025; inferred from the human pair; PMID 31300520
2. C3: listed by ConnectomeDB2025; inferred from the human pair; PMID 31572401
3. CNTN2: listed by ConnectomeDB2025; inferred from the human pair; PMID 22836270
4. CXCL17: listed by ConnectomeDB2025; inferred from the human pair; PMID 38502733
5. EGF: listed by ConnectomeDB2025; inferred from the human pair; PMID 24556756
6. FGF1: listed by ConnectomeDB2025; inferred from the human pair; PMID 15695515
7. FGF2: listed by ConnectomeDB2025; inferred from the human pair; PMID 15695515
8. FGF4: listed by ConnectomeDB2025; inferred from the human pair; PMID 15695515
9. FGF7: listed by ConnectomeDB2025; inferred from the human pair; PMID 15695515
10. FGFBP1: listed by ConnectomeDB2025; inferred from the human pair; PMID 15695515
11. FGFR1: listed by ConnectomeDB2025; inferred from the human pair; PMID 15695515
12. HGF: listed by ConnectomeDB2025; inferred from the human pair; PMID 15695515, 18065694
13. L1CAM: listed by ConnectomeDB2025; inferred from the human pair; PMID 12456642
14. LOC100059239: listed by ConnectomeDB2025; inferred from the human pair; PMID 31572401
15. [this receptor]: listed by ConnectomeDB2025; inferred from the human pair; PMID 15695515
16. PGF: listed by ConnectomeDB2025; inferred from the human pair; PMID 11986311
17. PRNP: listed by ConnectomeDB2025; inferred from the human pair; PMID 15695515
18. PTN: listed by ConnectomeDB2025; inferred from the human pair; PMID 26408254
19. SEMA3A: listed by ConnectomeDB2025; inferred from the human pair; PMID 10520994, 15721238, 9331348
20. SEMA3B: listed by ConnectomeDB2025; inferred from the human pair; PMID 10196546
21. SEMA3C: listed by ConnectomeDB2025; inferred from the human pair; PMID 26053665, 26194913, 9331348, 9883722
22. SEMA3D: listed by ConnectomeDB2025; inferred from the human pair; PMID 15456815, 27799363
23. SEMA3F: listed by ConnectomeDB2025; inferred from the human pair; PMID 15802023, 9331348
24. SEMA4A: listed by ConnectomeDB2025; inferred from the human pair; PMID 23913274
25. SERPINC1: listed by ConnectomeDB2025; inferred from the human pair; PMID 15695515
26. VEGFA (Vascular endothelial growth factor A): listed by ConnectomeDB2025; inferred from the human pair; PMID 11986311, 15637071, 15695515, 17222790, 25519242, 9529250
27. VEGFB: listed by ConnectomeDB2025; inferred from the human pair; PMID 10409677

Receptor: NRP1